Cytoskeleton in muscle cells - Mauremys reevesii (Reeves's turtle)
KEGG pathway mrv04820
Organism: Mauremys reevesii (Reeves's turtle) (Eukaryotes > Animals > Reptiles > Testudines)
The steps and any description are KEGG's general ones. This genome's genes are matched to them by orthology.
Class: Cellular Processes > Cell motility

[Genes]
AMPD1 (120402782): AMP deaminase 1 isoform X1 [K01490; EC 3.5.4.6]
AMPD3 (120403868): AMP deaminase 3 isoform X1 [K01490; EC 3.5.4.6]
AMPD2 (120404273): AMP deaminase 2 isoform X1 [K01490; EC 3.5.4.6]
120390167: sodium/potassium-transporting ATPase subunit alpha-2 [K01539; EC 7.2.2.13]
ATP1A3 (120390183): sodium/potassium-transporting ATPase subunit alpha-3 isoform X1 [K01539; EC 7.2.2.13]
ATP1A1 (120400237): sodium/potassium-transporting ATPase subunit alpha-1 isoform X1 [K01539; EC 7.2.2.13]
ATP1B4 (120371876): protein ATP1B4 isoform X1 [K01540]
ATP1B3 (120372670): sodium/potassium-transporting ATPase subunit beta-3 isoform X1 [K01540]
ATP1B2 (120381869): sodium/potassium-transporting ATPase subunit beta-2 [K01540]
ATP1B1 (120399325): sodium/potassium-transporting ATPase subunit beta-1 isoform X1 [K01540]
ENO3 (120381932): beta-enolase [K01689; EC 4.2.1.11]
ENO1 (120387905): alpha-enolase [K01689; EC 4.2.1.11]
ENO2 (120404429): gamma-enolase isoform X1 [K01689; EC 4.2.1.11]
FMN2 (120401953): formin-2 isoform X1 [K02184]
DAAM2 (120400576): disheveled-associated activator of morphogenesis 2 isoform X1 [K04512]
DAAM1 (120404313): disheveled-associated activator of morphogenesis 1 isoform X1 [K04512]
THBS3 (120390638): thrombospondin-3 isoform X1 [K04659]
COMP (120391834): cartilage oligomeric matrix protein isoform X1 [K04659]
THBS2 (120402294): thrombospondin-2 [K04659]
THBS4 (120408402): thrombospondin-4 [K04659]
DCN (120387494): decorin [K04660]
LAMA1 (120399377): laminin, alpha 1/2 [K05637]
LAMA2 (120400335): laminin, alpha 1/2 [K05637]
ACTB (120372849): actin, cytoplasmic 1 [K05692]
LOC120373001 (120373001): actin, cytoplasmic type 5-like [K05692]
LOC120374144 (120374144): actin, cytoplasmic type 5 [K05692]
LOC120374473 (120374473): actin, cytoplasmic type 5-like [K05692]
ACTG1 (120383175): actin, cytoplasmic 2 [K05692]
ACTL8 (120387832): actin-like protein 8 isoform X1 [K05692]
ACTBL2 (120407736): beta-actin-like protein 2 [K05692]
VCL (120409091): vinculin isoform X1 [K05700]
FN1 (120374345): fibronectin isoform X1 [K05717]
ITGB1 (120399576): integrin beta-1 isoform X1 [K05719]
MYL1 (120374962): myosin light chain 1/3, skeletal muscle isoform isoform X1 [K05738]
DIAPH1 (120369682): protein diaphanous homolog 1 isoform X1 [K05740]
DIAPH2 (120371717): protein diaphanous homolog 2 isoform X1 [K05741]
DIAPH3 (120387247): protein diaphanous homolog 3 isoform X1 [K05745]
TNNC1 (120409050): troponin C, slow skeletal and cardiac muscles [K05865]
SPTAN1 (120386771): spectrin alpha chain, non-erythrocytic 1 isoform X1 [K06114]
SPTBN4 (120388618): spectrin beta chain, non-erythrocytic 4 isoform X1 [K06115]
SPTBN1 (120402232): spectrin beta chain, non-erythrocytic 1 isoform X1 [K06115]
SPTBN5 (120404398): spectrin beta chain, non-erythrocytic 5 isoform X1 [K06115]
COL1A1 (120392175): collagen alpha-1(I) chain [K06236]
COL1A2 (120398668): collagen alpha-2(I) chain [K06236]
120371610: collagen alpha-3(IV) chain-like isoform X1 [K06237]
COL4A4 (120371612): collagen alpha-4(IV) chain isoform X1 [K06237]
COL4A5 (120371964): collagen alpha-5(IV) chain isoform X1 [K06237]
COL4A6 (120371965): collagen alpha-6(IV) chain isoform X1 [K06237]
COL4A2 (120393212): collagen alpha-2(IV) chain isoform X1 [K06237]
COL4A1 (120393243): collagen alpha-1(IV) chain [K06237]
COL6A3 (120374525): collagen alpha-3(VI) chain isoform X1 [K06238]
COL6A2 (120374666): collagen alpha-2(VI) chain isoform X1 [K06238]
COL6A1 (120374787): collagen alpha-1(VI) chain [K06238]
LOC120397257 (120397257): LOW QUALITY PROTEIN: collagen alpha-6(VI) chain-like [K06238]
LOC120397414 (120397414): collagen alpha-6(VI) chain-like isoform X1 [K06238]
COL6A6 (120397415): collagen alpha-6(VI) chain isoform X1 [K06238]
AGRN (120387826): agrin [K06254]
HSPG2 (120387792): basement membrane-specific heparan sulfate proteoglycan core protein isoform X1 [K06255]
SDC1 (120402381): syndecan-1 [K06257]
DAG1 (120368579): dystroglycan 1 [K06265]
TLN2 (120373181): talin-2 [K06271]
TLN1 (120407466): talin-1 isoform X1 [K06271]
ZYX (120391966): zyxin [K06273]
ITGA2B (120385153): integrin alpha-IIb isoform X1 [K06476]
ITGA1 (120407639): integrin alpha-1 isoform X1 [K06480]
ITGA2 (120407547): integrin alpha-2 isoform X1 [K06481]
ITGA3 (120392240): integrin alpha-3 isoform X1 [K06482]
ITGA4 (120374569): LOW QUALITY PROTEIN: integrin alpha-4 [K06483]
ITGA5 (120391164): integrin alpha-5 isoform X1 [K06484]
ITGA6 (120374816): integrin alpha-6 isoform X1 [K06485]
ITGAV (120374664): integrin alpha-V [K06487]
ITGB3 (120392186): integrin beta-3 isoform X1 [K06493]
ITGB4 (120383291): integrin beta-4 isoform X1 [K06525]
ITGA7 (120391192): integrin alpha-7 isoform X1 [K06583]
ITGA8 (120397033): integrin alpha 8 [K06584]
ITGA9 (120398905): integrin alpha 9 [K06585]
ITGA10 (120390759): integrin alpha 10 [K06586]
ITGA11 (120373776): integrin alpha 11 [K06587]
ITGB5 (120374829): integrin beta-5 [K06588]
ITGB6 (120375142): integrin beta-6 isoform X1 [K06589]
ITGB7 (120391315): integrin beta-7 isoform X1 [K06590]
ITGB8 (120398347): integrin beta-8 isoform X1 [K06591]
VCAN (120407855): versican core protein [K06793]
FBN1 (120373044): fibrillin-1 isoform X1 [K06825]
NID1 (120401226): nidogen (entactin) [K06826]
NID2 (120403651): nidogen (entactin) [K06826]
DSG2 (120398948): desmoglein 2 [K07597]
DSC1 (120398978): desmocollin-1 isoform X1 [K07601]
VIM (120398572): vimentin [K07606]
DES (120374726): desmin isoform X2 [K07610]
LOC120373802 (120373802): lamin-L(III)-like isoform X1 [K07611]
LMNB2 (120391820): lamin-B2 isoform X1 [K07611]
LMNB1 (120408465): lamin-B1 [K07611]
BGN (120388934): biglycan [K08118]
COL9A3 (120380174): collagen type IX alpha [K08131]
COL9A2 (120389336): collagen type IX alpha [K08131]
COL9A1 (120402189): collagen type IX alpha [K08131]
CAPN3 (120403813): calpain-3 [K08573; EC 3.4.22.54]
ANK2 (120407120): ankyrin-2 isoform X46 [K09255]
ANK3 (120368594): ankyrin-3 isoform X1 [K09259]
TPM3 (120390011): tropomyosin alpha-3 chain isoform X1 [K09290]
CSRP2 (120373863): cysteine and glycine-rich protein 2 [K09377]
CSRP3 (120403727): cysteine and glycine-rich protein 3 [K09377]
CSRP1 (120404745): cysteine and glycine-rich protein 1 [K09377]
JUP (120392135): junction plakoglobin [K10056]
MYL2 (120385881): myosin regulatory light chain 2, ventricular/cardiac muscle isoform [K10351]
MYH9 (120371285): myosin-9 [K10352]
MYH11 (120373401): myosin-11 isoform X1 [K10352]
MYH10 (120383183): myosin-10 isoform X1 [K10352]
LOC120388589 (120388589): LOW QUALITY PROTEIN: myosin-10-like [K10352]
ACTA1 (120401059): actin, alpha skeletal muscle [K10354]
LOC120373738 (120373738): F-actin-capping protein subunit alpha-2-like [K10364]
CAPZA2 (120387676): F-actin-capping protein subunit alpha-2 [K10364]
CAPZA1 (120404497): F-actin-capping protein subunit alpha-1 isoform X1 [K10364]
CAPZA3 (120408105): F-actin-capping protein subunit alpha-3 [K10364]
CAPZB (120387699): F-actin-capping protein subunit beta isoform X1 [K10365]
DMD (120370923): dystrophin isoform X27 [K10366]
LOC120373244 (120373244): tropomodulin-3-like isoform X1 [K10370]
TMOD4 (120390059): tropomodulin-4 isoform X1 [K10370]
LOC120392851 (120392851): LOW QUALITY PROTEIN: tropomodulin-3-like [K10370]
TMOD1 (120408017): tropomodulin-1 isoform X1 [K10370]
TNNI1 (120404000): troponin I, slow skeletal muscle [K10371]
TNNT1 (120388339): troponin T, slow skeletal muscle isoform X1 [K10372]
TPM1 (120372879): tropomyosin alpha-1 chain isoform X14 [K10373]
TPM2 (120407734): tropomyosin beta chain isoform X1 [K10374]
TPM4 (120391612): tropomyosin alpha-4 chain [K10375]
DSP (120398103): desmoplakin isoform X1 [K10381]
PLEC (120396441): plectin isoform X1 [K10388]
TRIM54 (120402444): tripartite motif-containing protein 54 isoform X1 [K10653]
120380176: tripartite motif-containing protein 54-like [K10654]
TRIM55 (120398116): tripartite motif-containing protein 55 isoform X1 [K10654]
TRIM63 (120389272): E3 ubiquitin-protein ligase TRIM63 isoform X1 [K10655; EC 2.3.2.27]
TNNC2 (120380643): troponin C, skeletal muscle [K12042]
TNNI2 (120404922): troponin I, fast skeletal muscle [K12043]
TNNI3 (120388345): troponin I, cardiac muscle [K12044]
TNNT2 (120404738): troponin T, cardiac muscle isoform X1 [K12045]
TNNT3 (120403097): troponin T, fast skeletal muscle isoform X1 [K12046]
LOC120402762 (120402762): actin, aortic smooth muscle-like [K12314]
ACTC1 (120405035): actin, alpha cardiac muscle 1 [K12314]
ACTG2 (120397566): actin, gamma-enteric smooth muscle [K12315]
MYBPC1 (120369858): myosin-binding protein C, slow-type isoform X1 [K12557]
MYBPC2 (120388384): myosin-binding protein C, fast-type [K12558]
SGCD (120370066): delta-sarcoglycan [K12563]
SGCG (120404480): gamma-sarcoglycan [K12564]
SGCA (120392180): alpha-sarcoglycan [K12565]
SGCB (120406088): beta-sarcoglycan [K12566]
TTN (120374675): titin [K12567; EC 2.7.11.1]
MYBPC3 (120403673): myosin-binding protein C, cardiac-type [K12568]
EMD (120388554): emerin [K12569]
LMNA (120390243): lamin isoform X1 [K12641]
LOC120390249 (120390249): prelamin-A/C-like [K12641]
PKP2 (120388962): plakophilin 2 [K12642]
MYL3 (120398117): myosin light chain 3 [K12749]
MYL5 (120408474): myosin light chain 5 [K12753]
MYL7 (120396657): myosin regulatory light chain 2, atrial isoform [K12754]
MYL9 (120380916): myosin regulatory light polypeptide 9 isoform X1 [K12755]
MYL11 (120403350): myosin regulatory light chain 2, skeletal muscle isoform [K12758]
ELN (120387422): elastin [K14211]
FHL1 (120372382): four and a half LIM domains protein 1 [K14365]
FHL2 (120373930): four and a half LIM domains protein 2 [K14380]
SDC2 (120399058): syndecan-2 [K16336]
SDC3 (120389188): syndecan 3 [K16337]
SDC4 (120381305): syndecan 4 [K16338]
THBS1 (120402916): thrombospondin-1 [K16857]
FBLN2 (120368990): fibulin-2 [K17307]
FBLN1 (120391832): fibulin-1 isoform X1 [K17307]
OBSCN (120397663): obscurin [K17531; EC 2.7.11.1]
LOC120380516 (120380516): myosin-7 [K17751]
LOC120380517 (120380517): myosin-6 [K17751]
NEB (120374765): nebulin isoform X1 [K18267]
SYNE1 (120400827): nesprin-1 [K19326]
SYNE2 (120403515): nesprin-2 [K19346]
SUN2 (120371732): SUN domain-containing protein 1/2 [K19347]
SUN1 (120373850): SUN domain-containing protein 1/2 [K19347]
LBR (120400986): Delta14-sterol reductase (lamin-B receptor) [K19532; EC 1.3.1.70]
COL3A1 (120374584): collagen alpha-1(III) chain [K19720]
COL11A1 (120370014): collagen alpha-1(XI) chain isoform X1 [K19721]
COL24A1 (120370045): collagen alpha-1(XXIV) chain [K19721]
COL5A2 (120375024): collagen alpha-2(V) chain isoform X1 [K19721]
COL27A1 (120386613): collagen alpha-1(XXVII) chain isoform X1 [K19721]
COL5A1 (120386656): collagen alpha-1(V) chain [K19721]
120386909: collagen alpha-1(XXVII) chain B-like isoform X1 [K19721]
120390945: collagen alpha-1(XI) chain-like [K19721]
120393324: collagen alpha-2(XI) chain-like [K19721]
120394804: collagen alpha-2(XI) chain-like [K19721]
COL11A2 (120394889): LOW QUALITY PROTEIN: collagen alpha-2(XI) chain [K19721]
PDLIM7 (120370355): PDZ and LIM domain protein 5/6/7 [K19867]
PDLIM5 (120406929): PDZ and LIM domain protein 5/6/7 [K19867]
LDB3 (120409183): PDZ and LIM domain protein 5/6/7 [K19867]
MYOT (120369734): myotilin isoform X1 [K19875]
LOC120392010 (120392010): telethonin-like [K19879]
LOC120392014 (120392014): telethonin-like [K19879]
ACTN3 (120369033): alpha-actinin-3 [K21073]
ACTN2 (120400650): alpha-actinin-2 isoform X3 [K21073]
ANKRD1 (120368597): ankyrin repeat domain-containing protein 1 [K21433]
ANKRD2 (120368842): ankyrin repeat domain-containing protein 2 [K21434]
ANKRD23 (120397211): ankyrin repeat domain-containing protein 23 isoform X1 [K21438]
SYNE3 (120403101): nesprin-3 [K21761]
MYPN (120409236): myopalladin isoform X1 [K22028]
LMOD3 (120368711): leiomodin-3 [K22030]
LMOD2 (120388766): leiomodin-2 [K22030]
LMOD1 (120402788): leiomodin-1 isoform X1 [K22030]
SSPN (120394841): sarcospan [K22194]
FBN3 (120391760): fibrillin-3 isoform X1 [K23342]
FBN2 (120407975): fibrillin-2 isoform X1 [K23342]
PDLIM1 (120368734): PDZ and LIM domain protein 1/2/3/4 [K23353]
PDLIM4 (120370477): PDZ and LIM domain protein 1/2/3/4 [K23353]
PDLIM2 (120399522): PDZ and LIM domain protein 1/2/3/4 [K23353]
PDLIM3 (120405903): PDZ and LIM domain protein 1/2/3/4 [K23353]
SPTBN2 (120408883): spectrin beta chain, non-erythrocytic 2 isoform X3 [K23932]
FMNL2 (120374609): formin-like protein 2 isoform X1 [K23957]
FMNL1 (120385074): formin-like protein 1 isoform X1 [K23957]
FMNL3 (120391199): formin-like protein 3 isoform X1 [K23957]
LOC120403113 (120403113): inverted formin-2-like [K23958]
SNTA1 (120381029): alpha-syntrophin [K24063]
SNTB2 (120384331): beta-syntrophin [K24064]
SNTB1 (120399062): beta-syntrophin [K24064]
SYNPO2 (120405964): synaptopodin-2 [K24066]
MYH7B (120380912): myosin-7B isoform X1 [K24220]
LOC120383845 (120383845): myosin-1B [K24220]
LOC120383846 (120383846): myosin heavy chain, skeletal muscle, adult-like [K24220]
LOC120383847 (120383847): myosin heavy chain, skeletal muscle, adult-like [K24220]
MYH15 (120398115): LOW QUALITY PROTEIN: myosin-15 [K24220]
FHL3 (120389306): four and a half LIM domains protein 3 [K24414]
NRAP (120409071): nebulin-related-anchoring protein [K24421]
MYBPH (120405371): myosin-binding protein H [K24494]
MYOM3 (120389281): myomesin [K24495]
MYOM1 (120397465): myomesin [K24495]
MYOM2 (120401481): myomesin [K24495]
NEBL (120397564): nebulette isoform X1 [K25865]
MYOZ3 (120370906): myozenin-3 [K26050]
MYOZ2 (120405967): myozenin-2 isoform X1 [K26050]
MYOZ1 (120408888): myozenin-1 [K26050]
DTNA (120397191): dystrobrevin alpha [K26998]
SGCE (120398275): epsilon-sarcoglycan [K27061]
SGCZ (120407017): zeta-sarcoglycan [K27062]
XIRP2 (120374318): xin actin-binding repeat-containing protein [K27381]
XIRP1 (120396959): xin actin-binding repeat-containing protein [K27381]
CKM (120388109): creatine kinase M-type [K27382; EC 2.7.3.2]
FLNC (120395515): LOW QUALITY PROTEIN: filamin-C [K27393]
TMEM43 (120409015): transmembrane protein 43 [K27488]
